Protein homeostasis > ubiquitin-proteasome system > 26S proteasome > 20S core particle > alpha-type components > component alpha type-3
Marchantia polymorpha, MapMan bin assignment (PLAZA 5.0)

Identifier: 19.2.5.1.1.3
Parent bin: Protein homeostasis > ubiquitin-proteasome system > 26S proteasome > 20S core particle > alpha-type components

Genes assigned to this bin (1):
- Mapoly0001s0018
